Heme O biosynthesis in Sphingomonas aracearum

Class: Porphyrin-containing compound metabolism. Proteins placed by automatic annotation (unreviewed entries).

Sub-pathway: heme O from protoheme
Step 1 of 1: heme o synthase (EC 2.5.1.141). Genes: ctaB (DVW87_13035, A0A369VSL4)
  heme b + (2E,6E)-farnesyl diphosphate + H2O = Fe(II)-heme o + diphosphate [RHEA:28070]
